Organism: Runella defluvii. Proteins placed by automatic annotation (unreviewed entries).

Sub-pathway: 1,4-dihydroxy-2-naphthoate from chorismate
Step 2 of 7: 2-succinyl-5-enolpyruvyl-6-hydroxy-3-cyclohexene-1-carboxylic-acid synthase (EC 2.2.1.9). Genes: menD (FHS57_000071, A0A7W5ZHT5)
  isochorismate + 2-oxoglutarate + H(+) = 5-enolpyruvoyl-6-hydroxy-2-succinyl-cyclohex-3-ene-1-carboxylate + CO2 [RHEA:25593]
Step 6 of 7: 1,4-dihydroxy-2-naphthoyl-CoA synthase (EC 4.1.3.36). Genes: menB (FHS57_000673, A0A7W5ZGD4)
  2-succinylbenzoyl-CoA + H(+) = 1,4-dihydroxy-2-naphthoyl-CoA + H2O [RHEA:26562]

Pathway: 1,4-dihydroxy-2-naphthoate biosynthesis (quinol/quinone metabolism) in Runella defluvii.
